Organism: Leptolinea tardivitalis. Proteins placed by automatic annotation (unreviewed entries).

Sub-pathway: L-leucine from 3-methyl-2-oxobutanoate
Step 1 of 4: 2-isopropylmalate synthase (EC 2.3.3.13). Genes: leuA (ADM99_02805, A0A0P6X1Q4)
  3-methyl-2-oxobutanoate + acetyl-CoA + H2O = (2S)-2-isopropylmalate + CoA + H(+) [RHEA:21524]
Step 2 of 4: 3-isopropylmalate dehydratase (EC 4.2.1.33). Genes: leuC (ADM99_08170, A0A0P6WQQ9), leuD (ADM99_08165, A0A0P6WZV0), leuC (ADM99_02815, A0A0P6XEB7), leuD (ADM99_02820, A0A0P6XMN0)
  (2R,3S)-3-isopropylmalate = (2S)-2-isopropylmalate [RHEA:32287]
Step 3 of 4: 3-isopropylmalate dehydrogenase (EC 1.1.1.85). Genes: leuB (ADM99_02830, A0A0P6X1E8)
  (2R,3S)-3-isopropylmalate + NAD(+) = 4-methyl-2-oxopentanoate + CO2 + NADH [RHEA:32271]
Step 4 of 4: branched-chain-amino-acid transaminase (EC 2.6.1.42). Genes: ilvE (ADM99_02835, A0A0P6WWD5)
  L-valine + 2-oxoglutarate = 3-methyl-2-oxobutanoate + L-glutamate [RHEA:24813]
  L-leucine + 2-oxoglutarate = 4-methyl-2-oxopentanoate + L-glutamate [RHEA:18321]
  L-isoleucine + 2-oxoglutarate = (S)-3-methyl-2-oxopentanoate + L-glutamate [RHEA:24801]

Pathway: L-leucine biosynthesis (amino-acid biosynthesis) in Leptolinea tardivitalis.
